Pathway: Vancomycin resistance - Exiguobacterium sibiricum
KEGG pathway esi01502
Organism: Exiguobacterium sibiricum (Prokaryotes > Bacteria > Bacilli > Exiguobacterium)
The steps and any description are KEGG's general ones. This genome's genes are matched to them by orthology.
Class: Human Diseases > Drug resistance: antimicrobial

## Interactions and regulation (reference wiring, genes placed by orthology)
Key: -> activation, -| inhibition, => induced expression, =| repressed expression, --- binding, -+- dissociation, ..> indirect effect, -/- lost interaction, ... state change.
Exig_2177 [vanRB] => Exig_1148 [vanY]

## Genes
Exig_2177: two component transcriptional regulator, winged helix family [K18344]
Exig_1814: D-alanine--D-alanine ligase [K01921; EC 6.3.2.4]
Exig_0491: alanine racemase [K01775; EC 5.1.1.1]
Exig_2809: alanine racemase [K01775; EC 5.1.1.1]
Exig_1964: UDP-N-acetylmuramoylalanyl-D-glutamyl-2,6-diaminopimelate--D-alanyl-D-alanyl ligase [K01929; EC 6.3.2.10]
Exig_1963: phospho-N-acetylmuramoyl-pentapeptide-transferase [K01000; EC 2.7.8.13]
Exig_1961: UDP-N-acetylglucosamine--N-acetylmuramyl-(pentapeptide) pyrophosphoryl-undecaprenol N-acetylglucosamine transferase [K02563; EC 2.4.1.227]
Exig_1148: peptidase M15B and M15C DD-carboxypeptidase VanY/endolysin [K07260; EC 3.4.17.14]
